A KEGG organism pathway
Organism: Planococcus sp. Y42 (Prokaryotes > Bacteria > Bacilli > Planococcus)
The steps and any description are KEGG's general ones. This genome's genes are matched to them by orthology.

## Reaction sequence 1
1. D-Fructose 6-phosphate => D-Glucosamine 6-phosphate. L-Glutamine + D-Fructose 6-phosphate <=> L-Glutamate + D-Glucosamine 6-phosphate (R00768, EC 2.6.1.16). Catalysed by glutamine---fructose-6-phosphate transaminase (isomerizing): B0X71_00970.
2. D-Glucosamine 6-phosphate <=> alpha-D-Glucosamine 1-phosphate. alpha-D-Glucosamine 1-phosphate <=> D-Glucosamine 6-phosphate (R02060, EC 5.4.2.10). Catalysed by phosphoglucosamine mutase: B0X71_00965.
3. alpha-D-Glucosamine 1-phosphate => N-Acetyl-alpha-D-glucosamine 1-phosphate. Acetyl-CoA + alpha-D-Glucosamine 1-phosphate <=> CoA + N-Acetyl-alpha-D-glucosamine 1-phosphate (R05332, EC 2.3.1.157). Catalysed by bifunctional UDP-N-acetylglucosamine pyrophosphorylase / glucosamine-1-phosphate N-acetyltransferase: B0X71_00235.
4. N-Acetyl-alpha-D-glucosamine 1-phosphate => UDP-N-acetyl-alpha-D-glucosamine. UTP + N-Acetyl-alpha-D-glucosamine 1-phosphate <=> Diphosphate + UDP-N-acetyl-alpha-D-glucosamine (R00416, EC 2.7.7.23). Catalysed by bifunctional UDP-N-acetylglucosamine pyrophosphorylase / glucosamine-1-phosphate N-acetyltransferase: B0X71_00235.
5. UDP-N-acetyl-alpha-D-glucosamine => UDP-N-acetyl-3-(1-carboxyvinyl)-D-glucosamine. Phosphoenolpyruvate + UDP-N-acetyl-alpha-D-glucosamine <=> UDP-N-acetyl-3-(1-carboxyvinyl)-D-glucosamine + Orthophosphate (R00660, EC 2.5.1.7). Catalysed by UDP-N-acetylglucosamine 1-carboxyvinyltransferase: B0X71_14955, B0X71_15095.
6. UDP-N-acetyl-3-(1-carboxyvinyl)-D-glucosamine => UDP-N-acetylmuramate. UDP-N-acetylmuramate + NAD+ <=> UDP-N-acetyl-3-(1-carboxyvinyl)-D-glucosamine + NADH + H+ (R03191, EC 1.3.1.98). Catalysed by UDP-N-acetylmuramate dehydrogenase: B0X71_02450. Alternatively: UDP-N-acetylmuramate + NADP+ <=> UDP-N-acetyl-3-(1-carboxyvinyl)-D-glucosamine + NADPH + H+ (R03192, EC 1.3.1.98). Catalysed by UDP-N-acetylmuramate dehydrogenase: B0X71_02450.

## Reaction sequence 2
1. alpha-D-Glucose => alpha-D-Glucose 6-phosphate. ATP + alpha-D-Glucose <=> ADP + alpha-D-Glucose 6-phosphate (R01786, EC 2.7.1.2). Catalysed by glucokinase: B0X71_18065, B0X71_13555.
2. alpha-D-Glucose 6-phosphate <=> D-Glucose 1-phosphate. D-Glucose 1-phosphate <=> alpha-D-Glucose 6-phosphate (R00959, EC 5.4.2.2). Catalysed by phosphoglucomutase: B0X71_13740.
3. D-Glucose 1-phosphate <=> UDP-glucose. UTP + D-Glucose 1-phosphate <=> Diphosphate + UDP-glucose (R00289, EC 2.7.7.9). Catalysed by UTP--glucose-1-phosphate uridylyltransferase: B0X71_13745.

## Reaction sequence 3
1. UDP-glucose => UDP-glucuronate. UDP-glucose + H2O + 2 NAD+ <=> UDP-glucuronate + 2 NADH + 2 H+ (R00286, EC 1.1.1.22). Catalysed by UDPglucose 6-dehydrogenase: B0X71_10470.
2. UDP-glucuronate <=> UDP-D-galacturonate (R01385, EC 5.1.3.6). Catalysed by UDP-glucuronate 4-epimerase: B0X71_10460, B0X71_14720.

## Further reactions
UDP-glucose <=> UDP-alpha-D-galactose (R00291, EC 5.1.3.2). Catalysed by UDP-glucose 4-epimerase: B0X71_14730.
D-Glucosamine 6-phosphate => D-Fructose 6-phosphate. D-Glucosamine 6-phosphate + H2O <=> D-Fructose 6-phosphate + Ammonia (R00765, EC 3.5.99.6). Catalysed by glucosamine-6-phosphate deaminase: B0X71_18805.
UDP-N-acetyl-alpha-D-glucosamine <=> UDP-N-acetyl-D-mannosamine (R00420, EC 5.1.3.14). Catalysed by UDP-N-acetylglucosamine 2-epimerase (non-hydrolysing): B0X71_15020.
N-Acetyl-D-glucosamine 6-phosphate => D-Glucosamine 6-phosphate. N-Acetyl-D-glucosamine 6-phosphate + H2O <=> D-Glucosamine 6-phosphate + Acetate (R02059, EC 3.5.1.25). Catalysed by N-acetylglucosamine-6-phosphate deacetylase: B0X71_18800.
N-Acetyl-D-glucosamine => N-Acetyl-D-glucosamine 6-phosphate. Protein N(pi)-phospho-L-histidine + N-Acetyl-D-glucosamine <=> Protein histidine + N-Acetyl-D-glucosamine 6-phosphate (R05199, EC 2.7.1.193). Catalysed by N-acetylglucosamine PTS system EIICBA or EIICB component: B0X71_18795.
Chitobiose => N-Acetyl-D-glucosamine. Chitobiose + H2O <=> 2 N-Acetyl-D-glucosamine (R00022, EC 3.2.1.52). Catalysed by beta-N-acetylhexosaminidase: B0X71_08510.
alpha-D-Glucose 6-phosphate <=> beta-D-Fructose 6-phosphate (R02740, EC 5.3.1.9). Catalysed by glucose-6-phosphate isomerase: B0X71_18060.
alpha-D-Glucose 6-phosphate <=> D-Fructose 6-phosphate (R13199, EC 5.3.1.9). Catalysed by glucose-6-phosphate isomerase: B0X71_18060.
D-Glucose 1-phosphate <=> ADP-glucose. ATP + D-Glucose 1-phosphate <=> Diphosphate + ADP-glucose (R00948, EC 2.7.7.27). Catalysed by glucose-1-phosphate adenylyltransferase: B0X71_02930, B0X71_02935.
1,4-beta-D-Xylan => D-Xylose. D-Xylose + 1,4-beta-D-Xylan <=> 1,4-beta-D-Xylan + H2O (R01433, EC 3.2.1.37). Catalysed by xylan 1,4-beta-xylosidase: B0X71_04115.
D-Fructose => D-Fructose 6-phosphate. ATP + D-Fructose <=> ADP + D-Fructose 6-phosphate (R00760, EC 2.7.1.4). Catalysed by fructokinase: B0X71_16005.

## Other genes on the map
B0X71_16965: lipopolysaccharide biosynthesis protein [K13020; EC 1.1.1.335]
B0X71_16970: dehydrogenase [K13020; EC 1.1.1.335]
B0X71_14740: GDP-mannose dehydrogenase [K02474; EC 1.1.1.136, 1.1.1.-]
B0X71_14595: UDP-glucose 4-epimerase [K15894; EC 4.2.1.115]

The pathway described above: Amino sugar and nucleotide sugar metabolism - Planococcus sp. Y42
KEGG pathway pmar00520
Class: Metabolism > Glycan biosynthesis and metabolism

## Modules complete in this genome
UDP-Glc biosynthesis, Glc => UDP-Glc (M00549)
UDP-GlcNAc biosynthesis, prokaryotes, Fru-6P => UDP-GlcNAc (M00909)
UDP-MurNAc biosynthesis, Fru-6P => UDP-MurNAc (M00995)
UDP-GlcA/GalA biosynthesis, UDP-Glc => UDP-GlcA => UDP-GalA (M00999)
